# Peaxi162Scf00024g02317 targets

Organism: Petunia axillaris
Source: PlantRegMap
Method: promoter scan with the factor's binding motif, no further support

Genes with the motif in their promoter (383):
Peaxi162Scf00320g00017, Peaxi162Scf00604g00005, Peaxi162Scf00386g00222, Peaxi162Scf00225g00057, Peaxi162Scf00245g00322, Peaxi162Scf00074g00633, Peaxi162Scf00081g01321, Peaxi162Scf00271g00057, Peaxi162Scf00301t00041, Peaxi162Scf00216g00001, Peaxi162Scf00096g01846, Peaxi162Scf00042g02110, Peaxi162Scf00120g00144, Peaxi162Scf00271g00023, Peaxi162Scf00394g00120, Peaxi162Scf00077g00147, Peaxi162Scf00084g00058, Peaxi162Scf03041g00001, Peaxi162Scf00247g00111, Peaxi162Scf00462g00085, Peaxi162Scf00052g00115, Peaxi162Scf00274g00004, Peaxi162Scf00724g00002, Peaxi162Scf00951g00214, Peaxi162Scf00010g01319,
Peaxi162Scf00964g00153, Peaxi162Scf00486g00116, Peaxi162Scf00258g00923, Peaxi162Scf00363g00724, Peaxi162Scf00383g00920, Peaxi162Scf00287g00122, Peaxi162Scf00128g00827, Peaxi162Scf00540g00525, Peaxi162Scf00226g00411, Peaxi162Scf00328g01214, Peaxi162Scf00582g00085, Peaxi162Scf00204g00614, Peaxi162Scf00253t00071, Peaxi162Scf00304g01115, Peaxi162Scf00226g00059, Peaxi162Scf01311g00122, Peaxi162Scf00418g00611, Peaxi162Scf00080t00052, Peaxi162Scf00032g00077, Peaxi162Scf00190g00910, Peaxi162Scf00953g00218, Peaxi162Scf00304g00108, Peaxi162Scf00182g00711, Peaxi162Scf00168g00719, Peaxi162Scf00714g00016,
Peaxi162Scf00286g00443, Peaxi162Scf00667g00064, Peaxi162Scf00637g00111, Peaxi162Scf61735g00001, Peaxi162Scf00051g01410, Peaxi162Scf00683g00159, Peaxi162Scf00160g00417, Peaxi162Scf00007g01221, Peaxi162Scf00003g05120, Peaxi162Scf00011g00744, Peaxi162Scf00080g00202, Peaxi162Scf00284g00819, Peaxi162Scf00152g00532, Peaxi162Scf00024g02014, Peaxi162Scf00120g00155, Peaxi162Scf00117g00114, Peaxi162Scf00020g00211, Peaxi162Scf00105g01221, Peaxi162Scf00720g00071, Peaxi162Scf00127g01814, Peaxi162Scf00397g00041, Peaxi162Scf01178g00019, Peaxi162Scf00538g00314, Peaxi162Scf00034g00513, Peaxi162Scf00045g01122,
Peaxi162Scf01276g00043, Peaxi162Scf00399g00922, Peaxi162Scf00360g00032, Peaxi162Scf00452g00841, Peaxi162Scf00698g00004, Peaxi162Scf00045g01446, Peaxi162Scf00681g00011, Peaxi162Scf00001g06112, Peaxi162Scf00069g01927, Peaxi162Scf00221g01114, Peaxi162Scf00342g01315, Peaxi162Scf00420g00844, Peaxi162Scf00258g00519, Peaxi162Scf00336g00010, Peaxi162Scf00010g00512, Peaxi162Scf01312g00016, Peaxi162Scf00010g00920, Peaxi162Scf00017g02219, Peaxi162Scf00108g00810, Peaxi162Scf01312g00069, Peaxi162Scf00925g00033, Peaxi162Scf00116g00042, Peaxi162Scf00394g00818, Peaxi162Scf00779g00412, Peaxi162Scf00351g00524,
Peaxi162Scf00129g01035, Peaxi162Scf00692g00120, Peaxi162Scf00049t00131, Peaxi162Scf01286g00120, Peaxi162Scf00073g02341, Peaxi162Scf00694g00117, Peaxi162Scf00394g00425, Peaxi162Scf00858g00217, Peaxi162Scf00744g00349, Peaxi162Scf00367g00043, Peaxi162Scf00402g00084, Peaxi162Scf00004g00010, Peaxi162Scf00184g01313, Peaxi162Scf00362g00645, Peaxi162Scf00253g00061, Peaxi162Scf00288g00007, Peaxi162Scf00878g00327, Peaxi162Scf00047g02011, Peaxi162Scf00521t00011, Peaxi162Scf00128g01411, Peaxi162Scf00067g00196, Peaxi162Scf00129g01633, Peaxi162Scf00008g04615, Peaxi162Scf00114g00310, Peaxi162Scf00096g01526,
Peaxi162Scf00911g00042, Peaxi162Scf00084g00613, Peaxi162Scf00226g00114, Peaxi162Scf01257g00006, Peaxi162Scf00579g00010, Peaxi162Scf00274g00122, Peaxi162Scf00087t00131, Peaxi162Scf00015g01122, Peaxi162Scf00538g00613, Peaxi162Scf00036g00221, Peaxi162Scf00263g00219, Peaxi162Scf00698g00016, Peaxi162Scf00330g00719, Peaxi162Scf01181g00004, Peaxi162Scf00714g00427, Peaxi162Scf00715g00011, Peaxi162Scf00199g00111, Peaxi162Scf01311g00019, Peaxi162Scf00102g01748, Peaxi162Scf00439g00012, Peaxi162Scf00064g00127, Peaxi162Scf00304g00616, Peaxi162Scf00022g01210, Peaxi162Scf00235g00517, Peaxi162Scf01006g00026,
Peaxi162Scf00271g00039, Peaxi162Scf00495g00123, Peaxi162Scf00904g00476, Peaxi162Scf00966g00124, Peaxi162Scf00038g01613, Peaxi162Scf00058g00614, Peaxi162Scf00563g00007, Peaxi162Scf00357g00829, Peaxi162Scf00017g02718, Peaxi162Scf00815g00353, Peaxi162Scf00677g00334, Peaxi162Scf00145g02113, Peaxi162Scf00020g01031, Peaxi162Scf00107g00164, Peaxi162Scf00217g00101, Peaxi162Scf00320g00120, Peaxi162Scf00401g00018, Peaxi162Scf00248g00011, Peaxi162Scf00244g01214, Peaxi162Scf00023g01329, Peaxi162Scf00032g00191, Peaxi162Scf00740g00423, Peaxi162Scf00038g00727, Peaxi162Scf00016g00354, Peaxi162Scf00620g00026,
Peaxi162Scf01343g00162, Peaxi162Scf00020g01929, Peaxi162Scf00017g00227, Peaxi162Scf00125g01022, Peaxi162Scf00123t00071, Peaxi162Scf00149g00011, Peaxi162Scf01607g00012, Peaxi162Scf00222g00120, Peaxi162Scf00007g01411, Peaxi162Scf00347g00821, Peaxi162Scf00458g00011, Peaxi162Scf00222g00915, Peaxi162Scf00010g00814, Peaxi162Scf00585g00012, Peaxi162Scf00553g00086, Peaxi162Scf00047g00186, Peaxi162Scf00162g00213, Peaxi162Scf00052g02011, Peaxi162Scf01086g00149, Peaxi162Scf00020g02022, Peaxi162Scf00001g00347, Peaxi162Scf00125g00216, Peaxi162Scf00991t00031, Peaxi162Scf00062g00419, Peaxi162Scf00071g02312,
Peaxi162Scf00263g00418, Peaxi162Scf00102g01717, Peaxi162Scf00014g00165, Peaxi162Scf00024g01711, Peaxi162Scf00013g03324, Peaxi162Scf00584g00015, Peaxi162Scf00017g03030, Peaxi162Scf00301g00002, Peaxi162Scf00462g00065, Peaxi162Scf00706g00120, Peaxi162Scf00045g01830, Peaxi162Scf00120g01114, Peaxi162Scf00080g01212, Peaxi162Scf00128g01130, Peaxi162Scf00081g00716, Peaxi162Scf00189g00124, Peaxi162Scf00097g00027, Peaxi162Scf00884g00213, Peaxi162Scf01969g00034, Peaxi162Scf00159g01029, Peaxi162Scf00363g00821, Peaxi162Scf00082g01311, Peaxi162Scf00209g00022, Peaxi162Scf00274g00842, Peaxi162Scf00029g00164,
Peaxi162Scf00011g01729, Peaxi162Scf01419g00122, Peaxi162Scf00648g00320, Peaxi162Scf00251g01217, Peaxi162Scf00875g00318, Peaxi162Scf00420g00945, Peaxi162Scf00991g00012, Peaxi162Scf01363g00027, Peaxi162Scf00152g01233, Peaxi162Scf00695g00516, Peaxi162Scf00421g00523, Peaxi162Scf00957g00032, Peaxi162Scf00016g02523, Peaxi162Scf01324g00245, Peaxi162Scf00366g00630, Peaxi162Scf01010g00026, Peaxi162Scf00029g02913, Peaxi162Scf00156g00109, Peaxi162Scf00139g00825, Peaxi162Scf00005g04017, Peaxi162Scf00980g00014, Peaxi162Scf00328g00827, Peaxi162Scf00192g01212, Peaxi162Scf00188g00538, Peaxi162Scf00089g00522,
Peaxi162Scf00235g00626, Peaxi162Scf00429g00041, Peaxi162Scf00022g00106, Peaxi162Scf00895g00039, Peaxi162Scf00258g00116, Peaxi162Scf00227g00714, Peaxi162Scf00089g01316, Peaxi162Scf01311g00015, Peaxi162Scf00752g00310, Peaxi162Scf01141g00124, Peaxi162Scf00129g00168, Peaxi162Scf00314g00332, Peaxi162Scf00767g00016, Peaxi162Scf00832g00019, Peaxi162Scf00438g00084, Peaxi162Scf00802g00022, Peaxi162Scf00182g00118, Peaxi162Scf00392g00124, Peaxi162Scf00174g00006, Peaxi162Scf00957g00235, Peaxi162Scf00194g00929, Peaxi162Scf00381g00086, Peaxi162Scf00382g00013, Peaxi162Scf00499g00610, Peaxi162Scf00740g00247,
Peaxi162Scf00328g00820, Peaxi162Scf01343g00113, Peaxi162Scf00920g00034, Peaxi162Scf00516g00428, Peaxi162Scf00229g01210, Peaxi162Scf00178g00015, Peaxi162Scf00280g00088, Peaxi162Scf00801g00736, Peaxi162Scf00548g00425, Peaxi162Scf00062g00072, Peaxi162Scf00053g00315, Peaxi162Scf00123g00047, Peaxi162Scf00949g00112, Peaxi162Scf00191g00315, Peaxi162Scf00479g00114, Peaxi162Scf00451g00021, Peaxi162Scf01311g00120, Peaxi162Scf00784g00035, Peaxi162Scf00020g00726, Peaxi162Scf00553g00539, Peaxi162Scf00462g00071, Peaxi162Scf00329g00432, Peaxi162Scf00520g00115, Peaxi162Scf00575g00314, Peaxi162Scf00153g00057,
Peaxi162Scf00427g00512, Peaxi162Scf00966g00021, Peaxi162Scf00015g01914, Peaxi162Scf00224g00021, Peaxi162Scf00047g01928, Peaxi162Scf00371g00107, Peaxi162Scf00036g00099, Peaxi162Scf00604g00026, Peaxi162Scf00626g00416, Peaxi162Scf01392g00009, Peaxi162Scf00347g00329, Peaxi162Scf00066g01315, Peaxi162Scf01270g00125, Peaxi162Scf00047g01613, Peaxi162Scf00457g00051, Peaxi162Scf00016g00087, Peaxi162Scf00623g00114, Peaxi162Scf00191g01019, Peaxi162Scf00673g00026, Peaxi162Scf00280g00051, Peaxi162Scf36127g00005, Peaxi162Scf00047g01225, Peaxi162Scf00886g00026, Peaxi162Scf01227g00031, Peaxi162Scf00132g00525,
Peaxi162Scf00045g00177, Peaxi162Scf00201g00232, Peaxi162Scf00124g01512, Peaxi162Scf00231g01015, Peaxi162Scf00136g00006, Peaxi162Scf01315g00113, Peaxi162Scf00845g00218, Peaxi162Scf00003g05355, Peaxi162Scf00168g00049, Peaxi162Scf00108g00417, Peaxi162Scf00095g00117, Peaxi162Scf00415g00213, Peaxi162Scf00679g00014, Peaxi162Scf00347g00517, Peaxi162Scf01253g00002, Peaxi162Scf00037g01327, Peaxi162Scf00739g00431, Peaxi162Scf00382g00023, Peaxi162Scf00647g00324, Peaxi162Scf00670g00345, Peaxi162Scf00011g01843, Peaxi162Scf00301t00071, Peaxi162Scf00065g00101, Peaxi162Scf00700g00717, Peaxi162Scf00258g00523,
Peaxi162Scf00299g00082, Peaxi162Scf00107g02025, Peaxi162Scf00036g00164, Peaxi162Scf00780g00017, Peaxi162Scf00330g00028, Peaxi162Scf00516g00333, Peaxi162Scf00575g00619, Peaxi162Scf00802g00028, Peaxi162Scf01504g00001, Peaxi162Scf00292g00051, Peaxi162Scf00890g00018, Peaxi162Scf00016g03341, Peaxi162Scf00003g05369, Peaxi162Scf00141g01024, Peaxi162Scf00130g00022, Peaxi162Scf00710g00212, Peaxi162Scf00062g00064, Peaxi162Scf00091g01816, Peaxi162Scf00189g00917, Peaxi162Scf00703g00025, Peaxi162Scf68011g00001, Peaxi162Scf00136g00616, Peaxi162Scf00701g00211, Peaxi162Scf00252g00227, Peaxi162Scf00167g01325,
Peaxi162Scf00440g00015, Peaxi162Scf00282g00011, Peaxi162Scf00818g00531, Peaxi162Scf00423g00221, Peaxi162Scf00102g01343, Peaxi162Scf00006g00418, Peaxi162Scf00463g00519, Peaxi162Scf00140g00022
